A KEGG organism pathway
Organism: Sulfolobus acidocaldarius SUSAZ (Prokaryotes > Archaea > Thermoproteota > Sulfolobus)
Genes are placed on KEGG's reference pathway by orthology. The organism may not use every step.

Reaction sequence 1 (genes listed for only part of it)
(1) GTP => 2,5-Diamino-6-(5-phospho-D-ribosylamino)pyrimidin-4(3H)-one. Reaction R00425. No gene is listed for this step.
(2) 2,5-Diamino-6-(5-phospho-D-ribosylamino)pyrimidin-4(3H)-one => 2,5-Diamino-6-(5-phospho-D-ribitylamino)pyrimidin-4(3H)-one. 2,5-Diamino-6-(5-phospho-D-ribosylamino)pyrimidin-4(3H)-one + NADH + H+ <=> 2,5-Diamino-6-(5-phospho-D-ribitylamino)pyrimidin-4(3H)-one + NAD+ (R09375, EC 1.1.1.302). Catalysed by 2,5-diamino-6-(ribosylamino)-4(3H)-pyrimidinone 5'-phosphate reductase: SUSAZ_09905. Alternatively: 2,5-Diamino-6-(5-phospho-D-ribosylamino)pyrimidin-4(3H)-one + NADPH + H+ <=> 2,5-Diamino-6-(5-phospho-D-ribitylamino)pyrimidin-4(3H)-one + NADP+ (R09376, EC 1.1.1.302). Catalysed by 2,5-diamino-6-(ribosylamino)-4(3H)-pyrimidinone 5'-phosphate reductase: SUSAZ_09905.
(3) 2,5-Diamino-6-(5-phospho-D-ribitylamino)pyrimidin-4(3H)-one => 5-Amino-6-(5'-phospho-D-ribitylamino)uracil. Reaction R09377. No gene is listed for this step.
(4) 5-Amino-6-(5'-phospho-D-ribitylamino)uracil => 5-Amino-6-(1-D-ribitylamino)uracil. Reaction R07280. No gene is listed for this step.
(5) New starting compound: D-Ribulose 5-phosphate => L-3,4-Dihydroxybutan-2-one 4-phosphate. D-Ribulose 5-phosphate <=> L-3,4-Dihydroxybutan-2-one 4-phosphate + Formate (R07281, EC 4.1.99.12). Catalysed by 3,4-dihydroxy 2-butanone 4-phosphate synthase: SUSAZ_03720.
(6) 5-Amino-6-(1-D-ribitylamino)uracil + L-3,4-Dihydroxybutan-2-one 4-phosphate => 6,7-Dimethyl-8-(D-ribityl)lumazine. 5-Amino-6-(1-D-ribitylamino)uracil + L-3,4-Dihydroxybutan-2-one 4-phosphate <=> 6,7-Dimethyl-8-(D-ribityl)lumazine + 2 H2O + Orthophosphate (R04457, EC 2.5.1.78). Catalysed by 6,7-dimethyl-8-ribityllumazine synthase: SUSAZ_03710.
(7) 6,7-Dimethyl-8-(D-ribityl)lumazine => Riboflavin. 2 6,7-Dimethyl-8-(D-ribityl)lumazine <=> Riboflavin + 5-Amino-6-(1-D-ribitylamino)uracil (R00066, EC 2.5.1.9). Catalysed by riboflavin synthase: SUSAZ_03715.
(8) Riboflavin => FMN. Reaction R00549. No gene is listed for this step.
(9) FMN => FAD. ATP + FMN <=> Diphosphate + FAD (R00161, EC 2.7.7.2). Catalysed by FAD synthetase: SUSAZ_06370.

Further reactions
* Riboflavin => FMN. CTP + Riboflavin <=> CDP + FMN (R08574, EC 2.7.1.161). Catalysed by riboflavin kinase, archaea type: SUSAZ_06365.
* Reduced FMN => Dimethylbenzimidazole. Reduced FMN + Oxygen <=> Dimethylbenzimidazole + D-Erythrose 4-phosphate + H2O (R09083, EC 1.13.11.79). Catalysed by 5,6-dimethylbenzimidazole synthase: SUSAZ_01270.
* Dimethylallyl phosphate + Reduced FMN => Prenylated FMNH2. Dimethylallyl phosphate + Reduced FMN <=> Prenylated FMNH2 + Orthophosphate (R11225, EC 2.5.1.129). Catalysed by flavin prenyltransferase: SUSAZ_03890.
* Dimethylallyl diphosphate => Dimethylallyl phosphate. Dimethylallyl diphosphate + H2O <=> Dimethylallyl phosphate + Orthophosphate (R12896, EC 3.6.1.-). Catalysed by ADP-ribose diphosphatase: SUSAZ_00065.

This pathway is Riboflavin metabolism - Sulfolobus acidocaldarius SUSAZ.
KEGG pathway sacs00740
Class: Metabolism > Metabolism of cofactors and vitamins
